Arginine biosynthesis - Vibrio vulnificus 93U204
KEGG pathway vvl00220
Organism: Vibrio vulnificus 93U204 (Prokaryotes > Bacteria > other Gammaproteobacteria > Vibrio)
Genes are placed on KEGG's reference pathway by orthology. The organism may not use every step.
Class: Metabolism > Amino acid metabolism

[Ornithine biosynthesis, glutamate => ornithine (module M00028, complete in this genome)]
Step 1: L-Glutamate => N-Acetyl-L-glutamate. Acetyl-CoA + L-Glutamate <=> CoA + N-Acetyl-L-glutamate (R00259, EC 2.3.1.1). Catalysed by argininosuccinate lyase / amino-acid N-acetyltransferase: VV93_v1c27270; amino-acid N-acetyltransferase: VV93_v1c23260; N-acetylglutamate synthase: VV93_v1c42510.
Step 2: N-Acetyl-L-glutamate => N-Acetyl-L-glutamate 5-phosphate. ATP + N-Acetyl-L-glutamate <=> ADP + N-Acetyl-L-glutamate 5-phosphate (R02649, EC 2.7.2.8). Catalysed by acetylglutamate kinase: VV93_v1c27290.
Step 3: N-Acetyl-L-glutamate 5-phosphate => N-Acetyl-L-glutamate 5-semialdehyde. N-Acetyl-L-glutamate 5-semialdehyde + Orthophosphate + NADP+ <=> N-Acetyl-L-glutamate 5-phosphate + NADPH + H+ (R03443, EC 1.2.1.38). Catalysed by N-acetyl-gamma-glutamyl-phosphate reductase: argC (VV93_v1c27300).
Step 4: N-Acetyl-L-glutamate 5-semialdehyde => N-Acetylornithine. N-Acetylornithine + 2-Oxoglutarate <=> N-Acetyl-L-glutamate 5-semialdehyde + L-Glutamate (R02283, EC 2.6.1.11). Catalysed by acetylornithine/N-succinyldiaminopimelate aminotransferase: argD (VV93_v1c27820).
Step 5: N-Acetylornithine => L-Ornithine. N-Acetylornithine + H2O <=> Acetate + L-Ornithine (R00669, EC 3.5.1.16). Catalysed by acetylornithine deacetylase: VV93_v1c27310.

[Arginine biosynthesis, ornithine => arginine (module M00844, complete in this genome)]
Step 1: Carbamoyl phosphate + L-Ornithine => L-Citrulline. Carbamoyl phosphate + L-Ornithine <=> Orthophosphate + L-Citrulline (R01398, EC 2.1.3.3). Catalysed by ornithine carbamoyltransferase: VV93_v1c26420.
Step 2: L-Citrulline + L-Aspartate => N-(L-Arginino)succinate. ATP + L-Citrulline + L-Aspartate <=> AMP + Diphosphate + N-(L-Arginino)succinate (R01954, EC 6.3.4.5). Catalysed by argininosuccinate synthase: VV93_v1c27280.
Step 3: N-(L-Arginino)succinate => L-Arginine + Fumarate. N-(L-Arginino)succinate <=> Fumarate + L-Arginine (R01086, EC 4.3.2.1). Catalysed by argininosuccinate lyase / amino-acid N-acetyltransferase: VV93_v1c27270.

[Ornithine-ammonia cycle (module M00978, partly present)]
Step 1: Ammonia => L-Glutamine. ATP + L-Glutamate + Ammonia <=> ADP + Orthophosphate + L-Glutamine (R00253, EC 6.3.1.2). Catalysed by glutamine synthetase: glnA (VV93_v1c01840).
Step 2: L-Glutamine => Carbamoyl phosphate. 2 ATP + L-Glutamine + HCO3- + H2O <=> 2 ADP + Orthophosphate + L-Glutamate + Carbamoyl phosphate (R00575, EC 6.3.5.5). Catalysed by carbamoyl-phosphate synthase large subunit: carB (VV93_v1c05680); carbamoyl-phosphate synthase small subunit: carA (VV93_v1c05670).
Step 3: Carbamoyl phosphate => L-Citrulline. Reaction R01398 (VV93_v1c26420), as in step 1 of module M00844.
Step 4: L-Citrulline => N-(L-Arginino)succinate. Reaction R01954 (VV93_v1c27280), as in step 2 of module M00844.
Step 5: N-(L-Arginino)succinate => L-Arginine. Reaction R01086 (VV93_v1c27270), as in step 3 of module M00844.
Step 6: L-Arginine => CO2 + Ammonia. Reaction R13308. No gene is listed for this step.

[Further reactions]
  N-Acetyl-L-citrulline => L-Citrulline. N-Acetyl-L-citrulline + H2O <=> Acetate + L-Citrulline (R09107, EC 3.5.1.16). Catalysed by acetylornithine deacetylase: VV93_v1c27310.
  L-Glutamate <=> Ammonia. L-Glutamate + NAD+ + H2O <=> 2-Oxoglutarate + Ammonia + NADH + H+ (R00243, EC 1.4.1.2). Catalysed by glutamate dehydrogenase: VV93_v1c15260.
  L-Arginine <=> L-Citrulline. L-Arginine + H2O <=> L-Citrulline + Ammonia (R00552, EC 3.5.3.6). Catalysed by arginine deiminase: VV93_v1c26410.
  L-Glutamine => Ammonia. L-Glutamine + H2O <=> L-Glutamate + Ammonia (R00256, EC 3.5.1.2, 6.3.5.5). Catalysed by glutaminase: VV93_v1c25880; carbamoyl-phosphate synthase large subunit: carB; carbamoyl-phosphate synthase small subunit: carA.
  2-Oxoglutarate => L-Glutamate. L-Alanine + 2-Oxoglutarate <=> Pyruvate + L-Glutamate (R00258, EC 2.6.1.2). Catalysed by alanine-synthesizing transaminase: alaA (VV93_v1c10350).
  2-Oxoglutarate => L-Glutamate. L-Aspartate + 2-Oxoglutarate <=> Oxaloacetate + L-Glutamate (R00355, EC 2.6.1.1). Catalysed by aspartate aminotransferase: VV93_v1c38350.

[Modules complete in this genome]
  Ornithine biosynthesis, glutamate => ornithine (M00028)
  Arginine biosynthesis, ornithine => arginine (M00844)
